Araha.15656s0001 targets
Arabidopsis halleri, PlantRegMap

Method: promoter scan with the factor's binding motif, no further support

Genes with the motif in their promoter (300):
Araha.0024s0003, Araha.0097s0002, Araha.0111s0002, Araha.0201s0007, Araha.0305s0004, Araha.0447s0009, Araha.0525s0003, Araha.0602s0029, Araha.0643s0001, Araha.0656s0005, Araha.0661s0013, Araha.0665s0009, Araha.0881s0012, Araha.0898s0011, Araha.10007s0001, Araha.10007s0005, Araha.10072s0004, Araha.10201s0002, Araha.10203s0004, Araha.10230s0003, Araha.10499s0002, Araha.10590s0008, Araha.10683s0005, Araha.10723s0006, Araha.10778s0002,
Araha.10914s0022, Araha.11196s0002, Araha.11209s0004, Araha.1131s0003, Araha.1138s0013, Araha.11492s0006, Araha.11551s0026, Araha.11551s0027, Araha.11658s0002, Araha.11756s0140, Araha.11756s0189, Araha.11756s0373, Araha.11756s0374, Araha.11756s0390, Araha.1197s0008, Araha.12090s0005, Araha.12210s0007, Araha.12420s0006, Araha.12428s0010, Araha.12520s0011, Araha.1272s0005, Araha.12769s0005, Araha.1283s0002, Araha.12871s0001, Araha.12964s0005,
Araha.1298s0011, Araha.13031s0001, Araha.13048s0002, Araha.1304s0013, Araha.1329s0013, Araha.13329s0001, Araha.13437s0006, Araha.13530s0005, Araha.1353s0008, Araha.13660s0003, Araha.13660s0012, Araha.1382s0001, Araha.13949s0004, Araha.1403s0001, Araha.1403s0015, Araha.1407s0046, Araha.14169s0009, Araha.14182s0005, Araha.14286s0004, Araha.14430s0001, Araha.14782s0003, Araha.1483s0005, Araha.1483s0006, Araha.14898s0002, Araha.15021s0001,
Araha.15123s0003, Araha.1514s0006, Araha.15831s0001, Araha.16028s0002, Araha.16261s0001, Araha.1658s0001, Araha.16948s0001, Araha.17156s0003, Araha.17461s0007, Araha.17586s0001, Araha.1782s0002, Araha.17875s0001, Araha.1790s0008, Araha.18004s0006, Araha.18192s0001, Araha.18278s0009, Araha.18293s0001, Araha.18479s0010, Araha.1852s0003, Araha.18631s0002, Araha.19188s0002, Araha.19218s0004, Araha.1929s0002, Araha.19445s0002, Araha.19708s0003,
Araha.1976s0006, Araha.19779s0002, Araha.19845s0016, Araha.19845s0017, Araha.1984s0004, Araha.19997s0007, Araha.20031s0001, Araha.20259s0003, Araha.20633s0001, Araha.20633s0002, Araha.20800s0003, Araha.21275s0002, Araha.2135s0001, Araha.21654s0002, Araha.2177s0014, Araha.22085s0003, Araha.22112s0002, Araha.22650s0001, Araha.22758s0003, Araha.2280s0003, Araha.2297s0001, Araha.23368s0014, Araha.23387s0001, Araha.23533s0002, Araha.23599s0001,
Araha.23987s0002, Araha.24114s0001, Araha.24127s0002, Araha.24257s0003, Araha.24682s0003, Araha.2474s0013, Araha.24952s0003, Araha.24955s0002, Araha.25243s0001, Araha.25304s0001, Araha.25322s0001, Araha.25334s0001, Araha.25486s0003, Araha.2553s0005, Araha.25676s0012, Araha.2584s0005, Araha.2594s0001, Araha.26186s0001, Araha.26225s0001, Araha.2637s0011, Araha.2637s0013, Araha.2660s0005, Araha.2714s0001, Araha.2773s0007, Araha.27810s0007,
Araha.2792s0002, Araha.28070s0005, Araha.2813s0002, Araha.2817s0010, Araha.28287s0002, Araha.2878s0025, Araha.28804s0001, Araha.2888s0001, Araha.2923s0002, Araha.29378s0001, Araha.2941s0002, Araha.29546s0006, Araha.30022s0007, Araha.3111s0001, Araha.31363s0001, Araha.31379s0001, Araha.3152s0002, Araha.3152s0003, Araha.31605s0001, Araha.31673s0018, Araha.3182s0001, Araha.3205s0027, Araha.3212s0005, Araha.3212s0006, Araha.3233s0001,
Araha.32575s0003, Araha.3287s0013, Araha.33603s0001, Araha.3403s0024, Araha.3415s0009, Araha.3415s0010, Araha.3450s0006, Araha.3495s0016, Araha.3499s0003, Araha.35247s0002, Araha.35247s0003, Araha.35721s0004, Araha.3595s0006, Araha.3595s0009, Araha.3601s0001, Araha.36059s0001, Araha.3609s0003, Araha.36352s0002, Araha.36362s0001, Araha.36378s0002, Araha.3642s0004, Araha.3644s0001, Araha.36619s0001, Araha.36777s0001, Araha.37389s0002,
Araha.3774s0004, Araha.37767s0001, Araha.37876s0004, Araha.37940s0001, Araha.3864s0007, Araha.39182s0004, Araha.39200s0006, Araha.39647s0001, Araha.3974s0018, Araha.41366s0001, Araha.41416s0001, Araha.41742s0002, Araha.4197s0006, Araha.42588s0001, Araha.43502s0001, Araha.43593s0002, Araha.4425s0015, Araha.4449s0003, Araha.4531s0005, Araha.4575s0011, Araha.4575s0012, Araha.45777s0001, Araha.45809s0004, Araha.4657s0002, Araha.4673s0009,
Araha.4706s0004, Araha.47291s0002, Araha.4736s0002, Araha.4736s0003, Araha.4747s0016, Araha.4790s0002, Araha.48421s0001, Araha.4955s0002, Araha.4956s0004, Araha.49751s0001, Araha.51711s0001, Araha.51737s0002, Araha.5344s0003, Araha.5348s0008, Araha.53888s0002, Araha.55561s0001, Araha.56292s0001, Araha.56417s0001, Araha.56808s0001, Araha.5712s0001, Araha.5796s0002, Araha.58172s0001, Araha.5856s0006, Araha.59103s0003, Araha.5942s0008,
Araha.6120s0005, Araha.61720s0001, Araha.6236s0007, Araha.6353s0003, Araha.6467s0015, Araha.6515s0001, Araha.6542s0012, Araha.6616s0004, Araha.66456s0003, Araha.6676s0003, Araha.67286s0001, Araha.6840s0003, Araha.6859s0003, Araha.6908s0002, Araha.69440s0002, Araha.6970s0007, Araha.71292s0001, Araha.7223s0003, Araha.7363s0002, Araha.7377s0002, Araha.7377s0005, Araha.7561s0001, Araha.7578s0008, Araha.7612s0019, Araha.7630s0001,
Araha.7640s0007, Araha.7743s0002, Araha.7743s0012, Araha.7759s0005, Araha.7805s0003, Araha.7805s0013, Araha.7961s0004, Araha.8039s0001, Araha.8409s0006, Araha.8450s0001, Araha.8483s0002, Araha.8600s0004, Araha.8625s0010, Araha.8689s0013, Araha.8855s0008, Araha.9032s0004, Araha.9057s0005, Araha.9361s0003, Araha.9540s0001, Araha.9617s0010, Araha.9655s0001, Araha.9766s0001, Araha.9819s0003, Araha.9941s0005, Araha.9974s0005
